Organism: Oryza glaberrima. Proteins placed by automatic annotation (unreviewed entries).

Sub-pathway: IMP from 5-formamido-1-(5-phospho-D-ribosyl)imidazole-4-carboxamide
Step 1 of 1: IMP cyclohydrolase (EC 3.5.4.10); phosphoribosylaminoimidazolecarboxamide formyltransferase (EC 2.1.2.3). Genes: LOC127782886 (I1QGI8)
  IMP + H2O = 5-formamido-1-(5-phospho-D-ribosyl)imidazole-4-carboxamide [RHEA:18445]
  (6R)-10-formyltetrahydrofolate + 5-amino-1-(5-phospho-beta-D-ribosyl)imidazole-4-carboxamide = 5-formamido-1-(5-phospho-D-ribosyl)imidazole-4-carboxamide + (6S)-5,6,7,8-tetrahydrofolate [RHEA:22192]

Sub-pathway: N(1)-(5-phospho-D-ribosyl)glycinamide from 5-phospho-alpha-D-ribose 1-diphosphate
Step 1 of 2: amidophosphoribosyltransferase (EC 2.4.2.14). Genes: LOC127760436 (I1NTU2), LOC127773672 (I1PVV9)
  5-phospho-beta-D-ribosylamine + L-glutamate + diphosphate = 5-phospho-alpha-D-ribose 1-diphosphate + L-glutamine + H2O [RHEA:14905]
Step 2 of 2: phosphoribosylamine--glycine ligase (EC 6.3.4.13). Genes: LOC127782817 (I1QGA2), ORGLA12G0054700 (I1R4U1)
  5-phospho-beta-D-ribosylamine + glycine + ATP = N(1)-(5-phospho-beta-D-ribosyl)glycinamide + ADP + phosphate + H(+) [RHEA:17453]

Sub-pathway: N(2)-formyl-N(1)-(5-phospho-D-ribosyl)glycinamide from N(1)-(5-phospho-D-ribosyl)glycinamide (10-formyl THF route)
Step 1 of 1: phosphoribosylglycinamide formyltransferase 1 (EC 2.1.2.2). Genes: LOC127781914 (I1QJW5)
  N(1)-(5-phospho-beta-D-ribosyl)glycinamide + (6R)-10-formyltetrahydrofolate = N(2)-formyl-N(1)-(5-phospho-beta-D-ribosyl)glycinamide + (6S)-5,6,7,8-tetrahydrofolate + H(+) [RHEA:15053]

Sub-pathway: 5-amino-1-(5-phospho-D-ribosyl)imidazole from N(2)-formyl-N(1)-(5-phospho-D-ribosyl)glycinamide
Step 1 of 2: phosphoribosylformylglycinamidine synthase (EC 6.3.5.3). Genes: LOC127773449 (I1NU40), LOC127773267 (I1PRN5)
  N(2)-formyl-N(1)-(5-phospho-beta-D-ribosyl)glycinamide + L-glutamine + ATP + H2O = 2-formamido-N(1)-(5-O-phospho-beta-D-ribosyl)acetamidine + L-glutamate + ADP + phosphate + H(+) [RHEA:17129]
Step 2 of 2: phosphoribosylformylglycinamidine cyclo-ligase (EC 6.3.3.1). Genes: LOC127766251 (I1PH17)
  2-formamido-N(1)-(5-O-phospho-beta-D-ribosyl)acetamidine + ATP = 5-amino-1-(5-phospho-beta-D-ribosyl)imidazole + ADP + phosphate + H(+) [RHEA:23032]

Sub-pathway: 5-amino-1-(5-phospho-D-ribosyl)imidazole-4-carboxylate from 5-amino-1-(5-phospho-D-ribosyl)imidazole (carboxylase route)
Step 1 of 1: phosphoribosylaminoimidazole carboxylase (EC 4.1.1.21). Genes: LOC127770586 (I1NL64)
  5-amino-1-(5-phospho-D-ribosyl)imidazole-4-carboxylate + H(+) = 5-amino-1-(5-phospho-beta-D-ribosyl)imidazole + CO2 [RHEA:10792]

Sub-pathway: 5-amino-1-(5-phospho-D-ribosyl)imidazole-4-carboxamide from 5-amino-1-(5-phospho-D-ribosyl)imidazole-4-carboxylate
Step 1 of 2: phosphoribosylaminoimidazolesuccinocarboxamide synthase (EC 6.3.2.6). Genes: LOC127784089 (I1QPN0)
  5-amino-1-(5-phospho-D-ribosyl)imidazole-4-carboxylate + L-aspartate + ATP = (2S)-2-[5-amino-1-(5-phospho-beta-D-ribosyl)imidazole-4-carboxamido]succinate + ADP + phosphate + 2 H(+) [RHEA:22628]

Pathway: IMP biosynthesis via de novo pathway (purine metabolism) in Oryza glaberrima.
